# RNA biosynthesis > RNA polymerase II-dependent transcription > transcription co-activation > MEDIATOR complex > regulatory kinase module > component MED12

Organism: Eragrostis curvula
Source: MapMan bin assignment (PLAZA 5.0)

Genes assigned to this bin (1):
- EJB05_08327

Identifier: 15.3.4.4.4.1
Parent bin: RNA biosynthesis > RNA polymerase II-dependent transcription > transcription co-activation > MEDIATOR complex > regulatory kinase module
